A KEGG organism pathway
Organism: Melissococcus plutonius ATCC 35311 (Prokaryotes > Bacteria > Bacilli > Melissococcus)
The steps and any description are KEGG's general ones. This genome's genes are matched to them by orthology.

## Genes
- MPTP_1146: RNA polymerase sigma factor RpoD [K03086]
- MPTP_0684: RNA polymerase sigma-54 factor RpoN [K03092]

This pathway is Flagellar assembly - Melissococcus plutonius ATCC 35311.
KEGG pathway mps02040
Class: Cellular Processes > Cell motility
